One subsystem of AGORA2 Bifidobacterium adolescentis ERR2221322, a genome-scale metabolic model of Bifidobacterium adolescentis ERR2221322, version 2.01: 8 reactions and 7 genes.

1. acyl-carrier protein synthase, EC 2.7.8.7
   apoprotein + Coenzyme A → acyl carrier protein + proton + adenosine 3,5-bismonophosphate(4-)  (cytosol)
   Genes: ERR2221322.contigs.RAST.CDS.1558

2. 2 dehydropantoate 2 reductase, EC 1.1.1.169
   2-Dehydropantoate + proton + Nicotinamide adenine dinucleotide phosphate - reduced ⇌ Nicotinamide adenine dinucleotide phosphate + (R)-Pantoate  (cytosol)
   Genes: ERR2221322.contigs.RAST.CDS.1750 or ERR2221322.contigs.RAST.CDS.1751

3. Pantothenate Kinase, EC 2.7.1.33
   ATP + (R)-Pantothenate → D-4-Phosphopantothenate + ADP + proton  (cytosol)
   Genes: ERR2221322.contigs.RAST.CDS.1322

4. Phosphopantothenate-Cysteine Ligase, EC 6.3.2.-, 6.3.2.5
   D-4-Phosphopantothenate + ATP + L-cysteine → N-((R)-4-Phosphopantothenoyl)-L-cysteine + AMP + proton + Diphosphate  (cytosol)
   Genes: ERR2221322.contigs.RAST.CDS.1321

5. Phosphopantothenoylcysteine Decarboxylase, EC 4.1.1.36
   N-((R)-4-Phosphopantothenoyl)-L-cysteine + proton → Carbon dioxide + Pantetheine 4-phosphate  (cytosol)
   Genes: ERR2221322.contigs.RAST.CDS.1321 and ERR2221322.contigs.RAST.CDS.1321

6. Phosphopantetheine Adenylyltransferase (Ec 2.7.7.3)
   ATP + proton + Pantetheine 4-phosphate → Dephospho-CoA + Diphosphate  (cytosol)
   Genes: ERR2221322.contigs.RAST.CDS.1591

7. Dephospho Coenzyme A Kinase, EC 2.7.1.24
   ATP + Dephospho-CoA → ADP + Coenzyme A + proton  (cytosol)
   Genes: ERR2221322.contigs.RAST.CDS.1088

8. (R)-4-Phosphopantothenate:L-Cysteine Ligase Ec:6.3.2.5
   D-4-Phosphopantothenate + CTP + L-cysteine → N-((R)-4-Phosphopantothenoyl)-L-cysteine + CMP + proton + Diphosphate  (cytosol)
   Genes: ERR2221322.contigs.RAST.CDS.1321

Subsystem: CoA synthesis